A KEGG organism pathway
Organism: Archaeon GW2011_AR20 (Prokaryotes > Archaea > unclassified Archaea)
The steps and any description are KEGG's general ones. This genome's genes are matched to them by orthology.
Only part of this genome's gene assignments is listed here.

Reactions
  Carbamoyl phosphate => L-Citrulline. Carbamoyl phosphate + L-Ornithine <=> Orthophosphate + L-Citrulline (R01398, EC 2.1.3.3). Catalysed by ornithine carbamoyltransferase: QT11_C0001G0630.
  L-Glutamate <=> Ammonia. L-Glutamate + NAD+ + H2O <=> 2-Oxoglutarate + Ammonia + NADH + H+ (R00243, EC 1.4.1.3). Catalysed by glutamate dehydrogenase (NAD(P)+): QT11_C0001G0666.
  Ammonia <=> Carbamoyl phosphate. ATP + Ammonia + HCO3- <=> ADP + Carbamoyl phosphate + H2O (R00150, EC 2.7.2.2). Catalysed by carbamate kinase: QT11_C0001G0627.
  L-Glutamate <=> Ammonia. L-Glutamate + NADP+ + H2O <=> 2-Oxoglutarate + Ammonia + NADPH + H+ (R00248, EC 1.4.1.3). Catalysed by glutamate dehydrogenase (NAD(P)+): QT11_C0001G0666.

This pathway is Arginine biosynthesis - Archaeon GW2011_AR20.
KEGG pathway arg00220
Class: Metabolism > Amino acid metabolism
